One subsystem of AGORA2 Citrobacter amalonaticus YG6, a genome-scale metabolic model of Citrobacter amalonaticus YG6, version 2.01: 7 reactions and 8 genes.

reaction | equation | compartment | EC | gene rule | PMID
N-acetylglutamate synthase | Acetyl-CoA + L-glutamate -> N-acetyl-L-glutamate(2-) + CoA + H+ | cytosol | 2.3.1.1 | Citrobacter_amalonaticus_YG6__.RAST.CDS.355 | -
Acetylornithine deacetylase, reversible | N(2)-acetyl-L-ornithine + H2O <-> Acetate + Ornithine | cytosol | 3.5.1.14, 3.5.1.16 | Citrobacter_amalonaticus_YG6__.RAST.CDS.3766 | -
ornithine carbamoyltransferase | Carbamoyl phosphate + Ornithine <-> L-citrulline + H+ + phosphate | cytosol | 2.1.3.3 | Citrobacter_amalonaticus_YG6__.RAST.CDS.976 or Citrobacter_amalonaticus_YG6__.RAST.CDS.970 | -
Ornithine Decarboxylase | H+ + Ornithine -> CO2 + Putrescine | cytosol | 4.1.1.17 | Citrobacter_amalonaticus_YG6__.RAST.CDS.2080 or Citrobacter_amalonaticus_YG6__.RAST.CDS.3400 | -
Spermidine Synthase | S-Adenosylmethioninamine + Putrescine -> 5-Methylthioadenosine + H+ + Spermidine | cytosol | 2.5.1.16 | Citrobacter_amalonaticus_YG6__.RAST.CDS.3603 | -
N-acetyl-g-glutamyl-phosphate reductase | 2-acetamido-5-oxopentanoate + NADP+ + phosphate <-> N-acetyl-L-gamma-glutamyl phosphate(3-) + H+ + NADPH | cytosol | 1.2.1.38 | Citrobacter_amalonaticus_YG6__.RAST.CDS.3765 | -
L-Glutamate 5-Semialdehyde Dehydratase (Spontaneous) | L-Glutamate 5-semialdehyde -> 1-Pyrroline-5-carboxylate + H2O + H+ | cytosol | - | - | -

Subsystem: Urea cycle